Organism: Hymenobacter swuensis DY53. Proteins placed by automatic annotation (unreviewed entries).

Other members. Genes: Hsw_0063 (W8ESZ9)

Pathway: staphyloxanthin biosynthesis (carotenoid biosynthesis) in Hymenobacter swuensis DY53.
